Organism: Actinomadura meyerae. Proteins placed by automatic annotation (unreviewed entries).

Sub-pathway: L-seryl-tRNA(Sec) from L-serine and tRNA(Sec)
Step 1 of 1: serine--tRNA ligase (EC 6.1.1.11). Genes: serS (SAMN05443665_103653, A0A239N7I1)
  tRNA(Sec) + L-serine + ATP = L-seryl-tRNA(Sec) + AMP + diphosphate + H(+) [RHEA:42580]
  tRNA(Ser) + L-serine + ATP = L-seryl-tRNA(Ser) + AMP + diphosphate + H(+) [RHEA:12292]

Sub-pathway: selenocysteinyl-tRNA(Sec) from L-seryl-tRNA(Sec) (bacterial route)
Step 1 of 1: L-seryl-tRNA(Sec) selenium transferase (EC 2.9.1.1). Genes: selA (SAMN05443665_105220, A0A239NWS5)
  L-seryl-tRNA(Sec) + selenophosphate + H(+) = L-selenocysteinyl-tRNA(Sec) + phosphate [RHEA:22728]

Pathway: selenocysteinyl-tRNA(Sec) biosynthesis (aminoacyl-trna biosynthesis) in Actinomadura meyerae.
